A KEGG organism pathway
Organism: Streptomyces pristinaespiralis (Prokaryotes > Bacteria > Actinomycetota > Streptomyces)
Projected from a reference pathway through KEGG orthologs, so not all of it need apply to this organism.

## Reactions
L-Methionine => S-Adenosyl-L-methionine. Orthophosphate + Diphosphate + S-Adenosyl-L-methionine <=> ATP + L-Methionine + H2O (R00177, EC 2.5.1.6). Catalysed by S-adenosylmethionine synthetase: SPRI_0182, SPRI_6092, SPRI_7171.
cis-beta-D-Glucosyl-2-hydroxycinnamate => cis-2-Hydroxycinnamate. cis-beta-D-Glucosyl-2-hydroxycinnamate + H2O <=> cis-2-Hydroxycinnamate + D-Glucose (R04998, EC 3.2.1.21). Catalysed by beta-glucosidase: SPRI_0845, SPRI_2332, SPRI_6743; beta-glucosidase: SPRI_0076, SPRI_0588, SPRI_1026, SPRI_1691, SPRI_1878, SPRI_7277.

This pathway is Biosynthesis of various plant secondary metabolites - Streptomyces pristinaespiralis.
KEGG pathway spri00999
Class: Metabolism > Biosynthesis of other secondary metabolites
